Organism: Carpinus fangiana
Source: MapMan bin assignment (PLAZA 5.0)

Genes assigned to this bin (2):
- Cfa019828
- Cfa022283

MapMan bin: RNA biosynthesis > RNA polymerase II-dependent transcription > transcription co-activation > TFIId complex > component TAF2
Identifier: 15.3.4.2.3
Parent bin: RNA biosynthesis > RNA polymerase II-dependent transcription > transcription co-activation > TFIId complex
